A KEGG organism pathway
Organism: Siminovitchia fortis (Prokaryotes > Bacteria > Bacilli > Siminovitchia)
Projected from a reference pathway through KEGG orthologs, so not all of it need apply to this organism.

[Reactions]
- Acrylic acid => Propenoyl-CoA. Acetyl-CoA + Acrylic acid <=> Acetate + Propenoyl-CoA (R05509, EC 2.8.3.12). Catalysed by glutaconate CoA-transferase, subunit A: QNH23_11085, QNH23_11095; glutaconate CoA-transferase, subunit B: QNH23_11080, QNH23_11090.
- Acrylamide => Acrylic acid. Acrylic acid + Ammonia <=> Acrylamide + H2O (R05551, EC 3.5.1.4). Catalysed by amidase: QNH23_10705.
- 2-Phenylacetamide => Phenylacetic acid. 2-Phenylacetamide + H2O <=> Phenylacetic acid + Ammonia (R02540, EC 3.5.1.4). Catalysed by amidase: QNH23_10705.
- Phenylacetonitrile => Phenylacetic acid. Phenylacetonitrile + 2 H2O <=> Phenylacetic acid + Ammonia (R07855, EC 3.5.5.1). Catalysed by nitrilase: QNH23_01300.

This pathway is Styrene degradation - Siminovitchia fortis.
KEGG pathway sfor00643
Class: Metabolism > Xenobiotics biodegradation and metabolism
